MapMan bin: Cell wall organisation > cellulose > cellulose-hemicellulose network assembly > regulatory protein (KOBITO)
Species: Capsicum annuum
Database: MapMan bin assignment (PLAZA 5.0)
Identifier: 21.1.2.3
Parent bin: Cell wall organisation > cellulose > cellulose-hemicellulose network assembly

Genes assigned to this bin (2):
- CAN.G641.33
- CAN.G410.37
